A KEGG organism pathway
Organism: Hymenobacter psoromatis (Prokaryotes > Bacteria > Bacteroidota > Hymenobacter)
Genes are placed on KEGG's reference pathway by orthology. The organism may not use every step.

[Reaction sequence 1 (genes listed for only part of it)]
(1) Pyruvate => (R)-2-Methylmalate. Reaction R07399. No gene is listed for this step.
(2) (R)-2-Methylmalate <=> 2-Methylmaleate. (R)-2-Methylmalate <=> 2-Methylmaleate + H2O (R03896, EC 4.2.1.35). Catalysed by 3-isopropylmalate/(R)-2-methylmalate dehydratase large subunit: A0257_10240; 3-isopropylmalate/(R)-2-methylmalate dehydratase small subunit: A0257_10245.
(3) 2-Methylmaleate <=> D-erythro-3-Methylmalate. 2-Methylmaleate + H2O <=> D-erythro-3-Methylmalate (R03898, EC 4.2.1.35). Catalysed by 3-isopropylmalate/(R)-2-methylmalate dehydratase large subunit: A0257_10240; 3-isopropylmalate/(R)-2-methylmalate dehydratase small subunit: A0257_10245.
(4) D-erythro-3-Methylmalate <=> 2-Oxobutanoate. 2-Oxobutanoate + CO2 + NADH + H+ <=> D-erythro-3-Methylmalate + NAD+ (R00994, EC 1.1.1.85). Catalysed by 3-isopropylmalate dehydrogenase: A0257_10250.

[Further reactions]
  Pyruvate => (S)-2-Acetolactate. (S)-2-Acetolactate + CO2 <=> 2 Pyruvate (R00226, EC 2.2.1.6). Catalysed by acetolactate synthase I/II/III large subunit: A0257_10260; acetolactate synthase I/III small subunit: A0257_10265.
  Itaconate <=> Itaconyl-CoA. ATP + Itaconate + CoA <=> ADP + Orthophosphate + Itaconyl-CoA (R02404, EC 6.2.1.5). Catalysed by succinyl-CoA synthetase alpha subunit: A0257_19360; succinyl-CoA synthetase beta subunit: sucC (A0257_20895).

The pathway described above: C5-Branched dibasic acid metabolism - Hymenobacter psoromatis
KEGG pathway hyp00660
Class: Metabolism > Carbohydrate metabolism
